Bipolaris_sorokiniana_carvefungi (JorgeAEP/JorgeEspejel_MasterThesis): Amino sugar and nucleotide sugar metabolism
Organism: Bipolaris sorokiniana
8 reactions and 7 genes.
The model file names no subsystems; reactions are grouped by the subsystem or pathway that their identifiers have in BiGG, VMH, KEGG or MetaCyc, so a group may be only a fragment of its pathway.

reaction | equation | compartment | EC | gene rule | PMID
NADH:ferricytochrome-b5 oxidoreductase (1.6.2.2) | 2 ferricytochrome b5 + NADH(2-) <-> 2 ferrocytochrome b5 + H+ + NAD(1-) | cytosol | 1.6.2.2 | XP_007700318.1 | -
ATP:D-glucosamine 6-phosphotransferase (2.7.1.1|2.7.1.8) | ATP(4-) + D-glucosamine(1+) -> ADP(3-) + alpha-D-glucosamine 6-phosphate + H+ | cytosol | 2.7.1.1, 2.7.1.8 | XP_007698049.1 | -
acetyl-CoA:D-glucosamine-6-phosphate N-acetyltransferase (2.3.1.4) | acetyl-CoA(4-) + alpha-D-glucosamine 6-phosphate <-> N-acetyl-D-glucosamine 6-phosphate + coenzyme A(4-) + H+ | cytosol | 2.3.1.4 | - | -
N-Acetyl-D-glucosamine-6-phosphate amidohydrolase (3.5.1.25) | N-acetyl-D-glucosamine 6-phosphate + H2O -> acetate + alpha-D-glucosamine 6-phosphate | cytosol | 3.5.1.25 | XP_007703198.1 | -
D-glucosamine-6-phosphate aminohydrolase (ketol isomerizing) (3.5.99.6) | alpha-D-glucosamine 6-phosphate + H2O -> beta-D-fructofuranose 6-phosphate(2-) + ammonium | cytosol | 3.5.99.6 | XP_007703053.1 | -
N-Acetyl-D-glucosamine 1-phosphate 1.6-phosphomutase (5.4.2.3) | N-acetyl-D-glucosamine 6-phosphate <-> N-acetyl-alpha-D-glucosamine 1-phosphate(2-) | cytosol | 5.4.2.3 | XP_007703136.1 | -
UTP:N-acetyl-D-glucosamine-1-phosphate uridylyltransferase (2.7.7.23) | N-acetyl-alpha-D-glucosamine 1-phosphate(2-) + H+ + UTP(4-) -> diphosphate(3-) + UDP-N-acetyl-alpha-D-glucosamine(2-) | cytosol | 2.7.7.23 | XP_007704726.1 | -
UDP-N-acetyl-D-glucosamine:chitin 4-beta-N-acetylglucosaminyl-transferase (2.4.1.16) | UDP-N-acetyl-alpha-D-glucosamine(2-) -> Chitin monomer + H+ + UDP(3-) | cytosol | 2.4.1.16 | XP_007701816.1 | -

Genes: XP_007700318.1, XP_007701816.1, XP_007704726.1, XP_007703198.1, XP_007703053.1, XP_007703136.1, XP_007698049.1